# Tryptophan metabolism - Mycolicibacterium thermoresistibile
KEGG pathway mthn00380
Organism: Mycolicibacterium thermoresistibile (Prokaryotes > Bacteria > Actinomycetota > Mycolicibacterium)
Derived from the reference map by orthology, which does not show that the pathway is active here.
Class: Metabolism > Amino acid metabolism

[Reactions]
3-Hydroxyanthranilate => Cinnavalininate. 2 3-Hydroxyanthranilate + 4 Oxygen <=> Cinnavalininate + 2 Superoxide + 2 Hydrogen peroxide + 2 H+ (R02670, EC 1.11.1.21, 1.11.1.6). Catalysed by catalase: katA (4412656_04312), katE (4412656_04451); catalase-peroxidase: katG (4412656_02349).
Indole-3-acetaldehyde => Indole-3-acetate. Indole-3-acetaldehyde + NAD+ + H2O <=> Indole-3-acetate + NADH + H+ (R02678, EC 1.2.1.3). Catalysed by aldehyde dehydrogenase (NAD+): calB_1 (4412656_00126), 4412656_00234, calB_2 (4412656_00421), 4412656_00732, aldA_1 (4412656_00744), 4412656_00804, aldA_2 (4412656_01271), 4412656_01439, 4412656_01646, aldA_2 (4412656_02174), aldA_3 (4412656_02486), 4412656_02917, 4412656_03012, aldA_4 (4412656_03209), betB (4412656_03233), 4412656_03239, 4412656_03345, 4412656_03820, aldA_5 (4412656_03984).
(Indol-3-yl)acetamide => Indole-3-acetate. (Indol-3-yl)acetamide + H2O <=> Indole-3-acetate + Ammonia (R03096, EC 3.5.1.4). Catalysed by amidase: nylA_1 (4412656_01640), gatA_3 (4412656_02791), nylA_2 (4412656_03311), nylA_3 (4412656_04613).
3-Hydroxykynurenamine => 4,8-Dihydroxyquinoline. 3-Hydroxykynurenamine + Oxygen <=> 4,8-Dihydroxyquinoline + Ammonia + Hydrogen peroxide (R04907, EC 1.4.3.4). Catalysed by monoamine oxidase: puo_1 (4412656_01325), puo_2 (4412656_02369).
2-Oxoadipate => Glutaryl-CoA. 2-Oxoadipate + CoA + NAD+ <=> Glutaryl-CoA + CO2 + NADH + H+ (R01933, EC 1.2.1.-). Catalysed by dihydrolipoyl dehydrogenase: lpd (4412656_00559).
Glutaryl-CoA => Crotonoyl-CoA. Glutaryl-CoA + Electron-transferring flavoprotein <=> Crotonoyl-CoA + Reduced electron-transferring flavoprotein + CO2 (R02488, EC 1.3.8.6). Catalysed by glutaryl-CoA dehydrogenase: 4412656_03582.
Crotonoyl-CoA => (S)-3-Hydroxybutanoyl-CoA. (S)-3-Hydroxybutanoyl-CoA <=> Crotonoyl-CoA + H2O (R03026, EC 4.2.1.17). Catalysed by enoyl-CoA hydratase: 4412656_01502, echA8_16 (4412656_02446), 4412656_02952, echA8_25 (4412656_03590); 3-hydroxyacyl-CoA dehydrogenase / enoyl-CoA hydratase / 3-hydroxybutyryl-CoA epimerase: fadJ (4412656_03894).
(S)-3-Hydroxybutanoyl-CoA => Acetoacetyl-CoA. (S)-3-Hydroxybutanoyl-CoA + NAD+ <=> Acetoacetyl-CoA + NADH + H+ (R01975, EC 1.1.1.35). Catalysed by 3-hydroxyacyl-CoA dehydrogenase / enoyl-CoA hydratase / 3-hydroxybutyryl-CoA epimerase: fadJ.
Acetoacetyl-CoA => Acetyl-CoA. 2 Acetyl-CoA <=> CoA + Acetoacetyl-CoA (R00238, EC 2.3.1.9). Catalysed by acetyl-CoA C-acetyltransferase: fadI (4412656_00259), 4412656_00401, 4412656_00403, thlA_1 (4412656_01414), phbA (4412656_01426), 4412656_02282, pcaF_1 (4412656_03009), thlA_2 (4412656_03112), 4412656_03154, pcaF_2 (4412656_03199), pcaF_3 (4412656_03246), pcaF_4 (4412656_03468), 4412656_03500, thlA_3 (4412656_03587), 4412656_03772, fadA_4 (4412656_03895), 4412656_04040.
5-Hydroxykynurenamine => 4,6-Dihydroxyquinoline. 5-Hydroxykynurenamine + H2O + Oxygen <=> 4,6-Dihydroxyquinoline + Ammonia + Hydrogen peroxide + H2O (R04908, EC 1.4.3.4). Catalysed by monoamine oxidase: puo_1, puo_2.
Serotonin => 5-Hydroxyindoleacetaldehyde. Serotonin + H2O + Oxygen <=> 5-Hydroxyindoleacetaldehyde + Ammonia + Hydrogen peroxide (R02908, EC 1.4.3.4). Catalysed by monoamine oxidase: puo_1, puo_2.
5-Hydroxyindoleacetaldehyde => 5-Hydroxyindoleacetate. 5-Hydroxyindoleacetaldehyde + NAD+ + H2O <=> 5-Hydroxyindoleacetate + H+ + NADH (R04903, EC 1.2.1.3). Catalysed by aldehyde dehydrogenase (NAD+): calB_1, 4412656_00234, calB_2, 4412656_00732, aldA_1, 4412656_00804, aldA_2, 4412656_01439, 4412656_01646, aldA_3, 4412656_02917, 4412656_03012, aldA_4, betB, 4412656_03239, 4412656_03345, 4412656_03820, aldA_5.
Tryptamine => Indole-3-acetaldehyde. Tryptamine + H2O + Oxygen <=> Indole-3-acetaldehyde + Ammonia + Hydrogen peroxide (R02173, EC 1.4.3.4). Catalysed by monoamine oxidase: puo_1, puo_2.

[Compounds on the reference map, across all species]
Acetyl-CoA; L-Tryptophan; Anthranilate; 2-Oxoadipate; L-Kynurenine; Indolepyruvate; Acetoacetyl-CoA; Tryptamine; Indole; Glutaryl-CoA; 3-Hydroxyanthranilate; Indole-3-acetaldehyde; 5-Hydroxy-L-tryptophan; Serotonin; Crotonoyl-CoA; Indole-3-acetate; Indole-3-ethanol; N-Acetylserotonin; 7,8-Dihydroxykynurenate; (S)-3-Hydroxybutanoyl-CoA; 7,8-Dihydro-7,8-dihydroxykynurenate; 4-(2-Aminophenyl)-2,4-dioxobutanoate; Melatonin; 4-Hydroxy-2-quinolinecarboxylic acid; 2-Aminophenol; 2-Aminophenoxazin-3-one; N-Acetylisatin; 2-Aminomuconate; N-Acetylindoxyl; Xanthurenic acid; (Indol-3-yl)acetamide; L-Formylkynurenine; 2,3-Dihydroxyindole; Indole-3-acetaldehyde oxime; 3-Indoleacetonitrile; 3-Hydroxy-L-kynurenine; (Indol-3-yl)glycolaldehyde; gamma-Oxalocrotonate; 2-Formylaminobenzaldehyde; Quinolinate; 2-Aminomuconate semialdehyde; 2-Amino-3-carboxymuconate semialdehyde; 5-Hydroxyindoleacetaldehyde; 5-Hydroxyindoleacetate; 3-Hydroxykynurenamine; 4,8-Dihydroxyquinoline; 5-Hydroxykynurenamine; 4,6-Dihydroxyquinoline; Cinnavalininate; 5-(3'-Carboxy-3'-oxopropenyl)-4,6-dihydroxypicolinate; Formyl-N-acetyl-5-methoxykynurenamine; 6-Hydroxymelatonin; 3-Methylindolepyruvate; 4-(2-Amino-3-hydroxyphenyl)-2,4-dioxobutanoate; 5-Hydroxyindolepyruvate; Formyl-5-hydroxykynurenamine; 5-Hydroxy-N-formylkynurenine; 5-Hydroxykynurenine; 4-(2-Amino-5-hydroxyphenyl)-2,4-dioxobutanoate; Formylanthranilate; 5-(2'-Formylethyl)-4,6-dihydroxypicolinate; 5-(2'-Carboxyethyl)-4,6-dihydroxypicolinate; 5-(3'-Carboxy-3'-oxopropyl)-4,6-dihydroxypicolinate; Indoxyl; 5-Methoxytryptamine; 5-Methoxyindoleacetate; 6-Hydroxykynurenate; 8-Methoxykynurenate; 3-Methoxyanthranilate; 5-Hydroxyindoleacetylglycine; 3-Methyldioxyindole; 2-Formaminobenzoylacetate; Glucobrassicin; N-Methylserotonin; N-Methyltryptamine; Skatole; Picolinic acid; Indolylmethylthiohydroximate; Indolylmethyl-desulfoglucosinolate; S-(Indolylmethylthiohydroximoyl)-L-cysteine; N-Hydroxyl-tryptamine; (R)-(Indol-3-yl)lactate; 2-Oxoindole-3-acetate; Didemethylasterriquinone D

[Related pathways]
Glycolysis / Gluconeogenesis; Benzoate degradation; Phenylalanine, tyrosine and tryptophan biosynthesis; Aminobenzoate degradation; Nicotinate and nicotinamide metabolism
